PRPP biosynthesis

Organism: Glycine max
Source: SoyCyc table of 20230103 (computationally predicted pathway/genome database)

Identifier: PWY0-662
Synonyms: 5-phosphoribosyl 1-pyrophosphate biosynthesis
Pathway class: Sugar Phosphate Biosynthesis
Linked pathways: D-ribose 5-phosphate -> pentose phosphate pathway (non-oxidative branch) -> ribose phosphorylation
Evidence in the reference record: experimental

Summary (from the reference record of this pathway):
General background: Phosphoribosyl-α-1-diphosphate (PRPP) is the starting point for the de novo biosynthesis of purines (see DENOVOPURINE3-PWY, superpathway of purine nucleotides de novo biosynthesis I) and histidine biosynthesis and is the phosphoribosyl donor involved in the biosynthesis and salvage of pyrimidines (see UMP biosynthesis, pyrimidine salvage pathway) and tryptophan biosynthesis. Therefore PRPP synthases catalyzing PRPP are believed to be essential for all free living organisms [PMID 15820655]. PRPP may be synthesized from ribose 5-phosphate by PRPP synthase or, alternately, by the enzymes phosphopentomutase, ribose 1-phosphokinase (putative), and ribose 1,5-bisphosphokinase as shown in E. coli [PMID 12700258]. About the pathway: The PRPP synthases catalyzing the formation of PRPP from ribose 5-phosphate (RPP) can be divided into two classes. Class 1 comprises the 'classical' PRPP synthases requiring inorganic phosphate (Pi) for maximal activity. Class 2 is a recently discovered novel group of PRPP synthases which do not need Pi for activity, exhibit a low specificity for diphosphoryl donors and lack allosteric regulation [PMID 11278632] [PMID 11604537]. The genes encoding four isoforms of 5-phospho-D-ribosyl alpha-1-diphosphate synthase, i.e. PRPP synthases 1 to 4 have been identified in Arabidopsis thaliana and partially characterized. PRPP synthases 1 and 2 belong to the classic class I and reach maximal activity only when provided with Pi whereas PRPP synthases 3 and 4 were independent of Pi for activity [PMID 10082968]. The occurrence of those two classes of PRPP synthases in plants has been discussed as a functional redundancy that may support the PRPP formation over a wide range and more independent of intracellular Pi concentrations.

Reaction steps:
1. D-ribose 5-phosphate + ATP => H+ + 5-phospho-α-D-ribose 1-diphosphate + AMP (EC 2.7.6.1; PRPPSYN-RXN)
   enzyme: ribose-phosphate diphosphokinase, encoded by Glyma.17G153200, Glyma.02G038000, Glyma.08G309300, Glyma.01G026800, Glyma.07G122000, Glyma.05G070500, Glyma.03G100800, Glyma.18G107000

Genes (8): Glyma.17G153200, Glyma.02G038000, Glyma.08G309300, Glyma.01G026800, Glyma.07G122000, Glyma.05G070500, Glyma.03G100800, Glyma.18G107000
